A KEGG organism pathway
Organism: Deinococcus sonorensis (Prokaryotes > Bacteria > Deinococcota > Deinococcus)
The steps and any description are KEGG's general ones. This genome's genes are matched to them by orthology.
Only part of this genome's gene assignments is listed here.

Genes:
  metH (ABOD76_16675): 5-methyltetrahydrofolate--homocysteine methyltransferase [K00548; EC 2.1.1.13]
  glyA (ABOD76_18490): glycine hydroxymethyltransferase [K00600; EC 2.1.2.1]

This pathway is Folate transport and metabolism - Deinococcus sonorensis.
KEGG pathway dsc04981
Class: Organismal Systems > Digestive system
